Oxidative phosphorylation - Tinamus guttatus (white-throated tinamou)
KEGG pathway tgt00190
Organism: Tinamus guttatus (white-throated tinamou) (Eukaryotes > Animals > Birds > Palaeognathae)
Derived from the reference map by orthology, which does not show that the pathway is active here.
Only part of this genome's gene assignments is listed here.
Class: Metabolism > Energy metabolism

## Reactions
- Succinate + Quinone => Fumarate + Hydroquinone. Quinone + Succinate <=> Hydroquinone + Fumarate (R02164, EC 1.3.5.1). Catalysed by succinate dehydrogenase (ubiquinone) flavoprotein subunit: SDHA (104570382); succinate dehydrogenase (ubiquinone) iron-sulfur subunit: SDHB (104567546); succinate dehydrogenase (ubiquinone) cytochrome b560 subunit: SDHC (104571405); succinate dehydrogenase (ubiquinone) membrane anchor subunit: SDHD (104572284).
- Ubiquinone + NADH + H+ => Ubiquinol + NAD+. Ubiquinone + NADH + H+ + 4 H+ <=> Ubiquinol + NAD+ + 4 H+ (R11945, EC 7.1.1.2). Catalysed by NADH dehydrogenase (ubiquinone) Fe-S protein 1: NDUFS1 (104566080); NADH dehydrogenase (ubiquinone) Fe-S protein 2: NDUFS2 (104566791); NADH dehydrogenase (ubiquinone) Fe-S protein 3: NDUFS3 (104571238); NADH dehydrogenase (ubiquinone) Fe-S protein 7: NDUFS7 (104565455); NADH dehydrogenase (ubiquinone) flavoprotein 1: NDUFV1 (104576878); NADH dehydrogenase (ubiquinone) flavoprotein 2: NDUFV2 (104565100).
- Ubiquinone + Succinate <=> Ubiquinol + Fumarate (R13223, EC 1.3.5.1). Catalysed by succinate dehydrogenase (ubiquinone) flavoprotein subunit: SDHA; succinate dehydrogenase (ubiquinone) iron-sulfur subunit: SDHB.

## Other genes on the map
- UQCRFS1 (104575397): cytochrome b-c1 complex subunit Rieske, mitochondrial [K00411; EC 7.1.1.8]
- UQCRC1 (104571047): LOW QUALITY PROTEIN: cytochrome b-c1 complex subunit 1, mitochondrial [K00414]
- UQCRC2 (104572893): cytochrome b-c1 complex subunit 2, mitochondrial [K00415]
- 104571301: ubiquinol-cytochrome c reductase subunit 9 [K00419]
- UQCR11 (104570802): ubiquinol-cytochrome c reductase subunit 10 [K00420]
- PPA2 (104576190): inorganic pyrophosphatase 2, mitochondrial [K01507; EC 3.6.1.1]
- PPA1 (104576243): inorganic pyrophosphatase [K01507; EC 3.6.1.1]
- ATP4B (104567366): potassium-transporting ATPase subunit beta [K01543; EC 7.2.2.19]
- ATP12A (104575248): potassium-transporting ATPase alpha chain 2 [K01544; EC 7.2.2.19]
- ATP5PB (104569847): F-type H+-transporting ATPase subunit b [K02127]
- ATP5MC1 (104579900): F-type H+-transporting ATPase subunit c [K02128]
- ATP5MF (104568971): F-type H+-transporting ATPase subunit f [K02130]
- ATP5PF (104567899): F-type H+-transporting ATPase subunit 6 [K02131]
- 104574370: LOW QUALITY PROTEIN: ATP synthase subunit alpha, mitochondrial-like [K02132]
- ATP5F1E (104579309): F-type H+-transporting ATPase subunit epsilon [K02135]
- ATP5F1C (104567931): F-type H+-transporting ATPase subunit gamma [K02136]
- ATP5PO (104564944): F-type H+-transporting ATPase subunit O [K02137]
- ATP5PD (104573594): F-type H+-transporting ATPase subunit d [K02138]
- ATP5MG (104580925): F-type H+-transporting ATPase subunit g [K02140]
- ATP6V1H (104568922): V-type H+-transporting ATPase subunit H [K02144]
- ATP6V1A (104568492): V-type proton ATPase catalytic subunit A [K02145; EC 7.1.2.2]
- 104568516: V-type proton ATPase catalytic subunit A-like [K02145; EC 7.1.2.2]
- ATP6V0D1 (104564363): V-type H+-transporting ATPase subunit d [K02146]
- ATP6V0D2 (104577194): V-type H+-transporting ATPase subunit d [K02146]
- ATP6V1B1 (104577880): V-type proton ATPase subunit B, kidney isoform [K02147]
- ATP6V1C2 (104576932): V-type H+-transporting ATPase subunit C [K02148]
- ATP6V1C1 (104577796): V-type H+-transporting ATPase subunit C [K02148]
- ATP6V1D (104575499): V-type H+-transporting ATPase subunit D [K02149]
- ATP6V1E1 (104573180): V-type H+-transporting ATPase subunit E [K02150]
- ATP6V1G1 (104568664): V-type H+-transporting ATPase subunit G [K02152]
- ATP6V1G3 (104577092): V-type H+-transporting ATPase subunit G [K02152]
- ATP6V0A1 (104564496): V-type proton ATPase 116 kDa subunit a isoform 1 isoform X1 [K02154]
- ATP6V0A4 (104571713): V-type proton ATPase 116 kDa subunit a isoform 4 [K02154]
- TCIRG1 (104571940): LOW QUALITY PROTEIN: V-type proton ATPase 116 kDa subunit a isoform 3-like [K02154]
- ATP6V0A2 (104574833): V-type proton ATPase 116 kDa subunit a isoform 2 [K02154]
- ATP6V0C (104578717): V-type H+-transporting ATPase 16kDa proteolipid subunit [K02155]
- COX11 (104565162): cytochrome c oxidase assembly protein subunit 11 [K02258]
- COX15 (104566338): cytochrome c oxidase assembly protein COX15 homolog [K02259; EC 1.17.99.9]
- COX17 (104564914): cytochrome c oxidase assembly protein subunit 17 [K02260]
- COX4I1 (104573452): cytochrome c oxidase subunit 4 [K02263]
- COX5A (104576278): cytochrome c oxidase subunit 5a [K02264]
- COX6A1 (104581138): cytochrome c oxidase subunit 6a [K02266]
- COX6C (104578675): cytochrome c oxidase subunit 6c [K02268]
- COX7A2L (104579961): cytochrome c oxidase subunit 7a [K02270]
- COX7C (104573339): cytochrome c oxidase subunit 7c [K02272]
- ATP6V0B (104569496): V-type H+-transporting ATPase 21kDa proteolipid subunit [K03661]
- 104578457: V-type H+-transporting ATPase S1 subunit [K03662]
- 104570341: NADH dehydrogenase (ubiquinone) Fe-S protein 4 [K03937]
- NDUFS6 (104567492): NADH dehydrogenase (ubiquinone) Fe-S protein 6 [K03939]
- NDUFV3 (104579775): NADH dehydrogenase (ubiquinone) flavoprotein 3 [K03944]
- COXFA4 (104568860): NADH dehydrogenase (ubiquinone) 1 alpha subcomplex subunit 4 [K03948]
- NDUFA5 (104567553): NADH dehydrogenase (ubiquinone) 1 alpha subcomplex subunit 5 [K03949]
- NDUFA6 (104577060): NADH dehydrogenase (ubiquinone) 1 alpha subcomplex subunit 6 [K03950]
- NDUFA7 (104569117): NADH dehydrogenase (ubiquinone) 1 alpha subcomplex subunit 7 [K03951]
- NDUFA8 (104575675): NADH dehydrogenase (ubiquinone) 1 alpha subcomplex subunit 8 [K03952]
- NDUFA9 (104577805): NADH dehydrogenase (ubiquinone) 1 alpha subcomplex subunit 9 [K03953]
- NDUFA10 (104575349): NADH dehydrogenase (ubiquinone) 1 alpha subcomplex subunit 10 [K03954]
- NDUFA11 (104580819): NADH dehydrogenase (ubiquinone) 1 alpha subcomplex subunit 11 [K03956]
- NDUFB1 (104568822): NADH dehydrogenase (ubiquinone) 1 beta subcomplex subunit 1 [K03957]
- NDUFB3 (104577123): NADH dehydrogenase (ubiquinone) 1 beta subcomplex subunit 3 [K03959]
- 104579398: NADH dehydrogenase (ubiquinone) 1 beta subcomplex subunit 3 [K03959]
- NDUFB5 (104567437): NADH dehydrogenase (ubiquinone) 1 beta subcomplex subunit 5 [K03961]
- NDUFB7 (104576300): NADH dehydrogenase (ubiquinone) 1 beta subcomplex subunit 7 [K03963]
- NDUFB8 (104573063): NADH dehydrogenase (ubiquinone) 1 beta subcomplex subunit 8 [K03964]
- NDUFB9 (104579915): NADH dehydrogenase (ubiquinone) 1 beta subcomplex subunit 9 [K03965]
- NDUFB10 (104568377): NADH dehydrogenase (ubiquinone) 1 beta subcomplex subunit 10 [K03966]
- NDUFC2 (104577817): NADH dehydrogenase (ubiquinone) 1 subunit C2 [K03968]
- 104572220: cytochrome c, somatic-like [K08738]
- NDUFA12 (104567129): NADH dehydrogenase (ubiquinone) 1 alpha subcomplex subunit 12 [K11352]
- LHPP (104575048): phospholysine phosphohistidine inorganic pyrophosphate phosphatase [K11725; EC 3.6.1.1, 3.1.3.-]

## Modules complete in this genome
- Succinate dehydrogenase (ubiquinone) (M00148)
